Pyridoxal 5'-phosphate salvage in Fulvimarina endophytica

Class: Cofactor metabolism. Proteins placed by automatic annotation (unreviewed entries).

Sub-pathway: pyridoxal 5'-phosphate from pyridoxine 5'-phosphate
Step 1 of 1: pyridoxal 5'-phosphate synthase (EC 1.4.3.5). Genes: pdxH (DYI37_08470, A0A371X538)
  pyridoxine 5'-phosphate + O2 = pyridoxal 5'-phosphate + H2O2 [RHEA:15149]
  pyridoxamine 5'-phosphate + O2 + H2O = pyridoxal 5'-phosphate + H2O2 + NH4(+) [RHEA:15817]
